N-acetylmuramate degradation in Enterovibrio nigricans DSM 22720

Class: Amino-sugar metabolism. Proteins placed by automatic annotation (unreviewed entries).

Member: N-acetylmuramic acid 6-phosphate etherase (EC 4.2.1.126). Genes: murQ (SAMN02745132_01635, A0A1T4UFJ8)
  N-acetyl-D-muramate 6-phosphate + H2O = N-acetyl-D-glucosamine 6-phosphate + (R)-lactate [RHEA:26410]
